Protein homeostasis > proteolysis > aspartic-type peptidase activities
Triticum aestivum, MapMan bin assignment (PLAZA 5.0)

Identifier: 19.4.3
Parent bin: Protein homeostasis > proteolysis
Child terms with annotated genes: Protein homeostasis > proteolysis > aspartic-type peptidase activities > A1-class protease (Pepsin) (435)

Protein homeostasis > proteolysis > aspartic-type peptidase activities > A1-class protease (Pepsin) (435):
LOC100037518, LOC123039146, LOC123039147, LOC123040649, LOC123040652, LOC123041175, LOC123041176, LOC123041177, LOC123042738, LOC123042740, LOC123043403, LOC123043441, LOC123043740, LOC123043770, LOC123043867, LOC123044353, LOC123045222, LOC123045598, LOC123045599, LOC123047492, LOC123048721, LOC123048722, LOC123048723, LOC123048994, LOC123049167,
LOC123049168, LOC123050634, LOC123051268, LOC123051645, LOC123051741, LOC123052219, LOC123053058, LOC123053440, LOC123053441, LOC123055111, LOC123055285, LOC123055703, LOC123056784, LOC123056820, LOC123057678, LOC123058018, LOC123058019, LOC123058021, LOC123058929, LOC123059114, LOC123059178, LOC123059242, LOC123059274, LOC123059276, LOC123059277,
LOC123059278, LOC123059283, LOC123059416, LOC123059582, LOC123059939, LOC123060009, LOC123061409, LOC123061554, LOC123061659, LOC123062047, LOC123062233, LOC123062571, LOC123062975, LOC123064446, LOC123065036, LOC123065037, LOC123065041, LOC123065043, LOC123066117, LOC123066306, LOC123066307, LOC123066460, LOC123066496, LOC123066497, LOC123066500,
LOC123066501, LOC123066635, LOC123066714, LOC123066727, LOC123067089, LOC123067090, LOC123067096, LOC123067397, LOC123067398, LOC123067513, LOC123067739, LOC123067869, LOC123068483, LOC123070055, LOC123070187, LOC123070578, LOC123070769, LOC123070983, LOC123071393, LOC123073589, LOC123073743, LOC123074183, LOC123074185, LOC123074187, LOC123074189,
LOC123074191, LOC123074194, LOC123075149, LOC123075209, LOC123075496, LOC123075533, LOC123075534, LOC123075535, LOC123075536, LOC123075538, LOC123075539, LOC123075540, LOC123075721, LOC123075724, LOC123075988, LOC123076169, LOC123076170, LOC123076550, LOC123076910, LOC123076911, LOC123078508, LOC123078630, LOC123078729, LOC123078981, LOC123079361,
LOC123079734, LOC123080169, LOC123081827, LOC123082165, LOC123082241, LOC123082605, LOC123082726, LOC123083329, LOC123083536, LOC123083538, LOC123084232, LOC123084378, LOC123084674, LOC123086687, LOC123086889, LOC123087977, LOC123088480, LOC123088482, LOC123091304, LOC123091350, LOC123091353, LOC123093433, LOC123093674, LOC123093737, LOC123093935,
LOC123094527, LOC123094568, LOC123094581, LOC123094964, LOC123096322, LOC123098710, LOC123098924, LOC123098979, LOC123099154, LOC123099155, LOC123099602, LOC123099641, LOC123099642, LOC123099663, LOC123099676, LOC123100037, LOC123100512, LOC123100560, LOC123101154, LOC123101155, LOC123102041, LOC123102406, LOC123102838, LOC123103839, LOC123104640,
LOC123104929, LOC123105861, LOC123106119, LOC123107142, LOC123107143, LOC123107229, LOC123108091, LOC123108500, LOC123110297, LOC123110579, LOC123110880, LOC123111062, LOC123112072, LOC123112166, LOC123112902, LOC123113229, LOC123116265, LOC123116373, LOC123116564, LOC123117296, LOC123117703, LOC123117705, LOC123119495, LOC123120071, LOC123121604,
LOC123122423, LOC123122738, LOC123123778, LOC123123867, LOC123124297, LOC123124408, LOC123124889, LOC123124891, LOC123124992, LOC123125170, LOC123125823, LOC123126146, LOC123128215, LOC123128217, LOC123128274, LOC123128350, LOC123128863, LOC123130484, LOC123131246, LOC123132265, LOC123134909, LOC123136074, LOC123138043, LOC123138045, LOC123138128,
LOC123138199, LOC123139369, LOC123141345, LOC123141716, LOC123141925, LOC123142972, LOC123145089, LOC123145316, LOC123145317, LOC123145387, LOC123145457, LOC123146008, LOC123146409, LOC123146520, LOC123146964, LOC123148185, LOC123148386, LOC123148485, LOC123148492, LOC123148502, LOC123149303, LOC123149393, LOC123149522, LOC123149612, LOC123149686,
LOC123150019, LOC123150299, LOC123150384, LOC123150388, LOC123150458, LOC123150611, LOC123150612, LOC123150743, LOC123151635, LOC123152100, LOC123152882, LOC123153001, LOC123153255, LOC123154036, LOC123154643, LOC123154743, LOC123154744, LOC123154746, LOC123155733, LOC123155833, LOC123156166, LOC123156295, LOC123156461, LOC123156572, LOC123156974,
LOC123157466, LOC123158408, LOC123158413, LOC123158468, LOC123158585, LOC123159684, LOC123159760, LOC123160976, LOC123161111, LOC123161776, LOC123161777, LOC123161861, LOC123161951, LOC123161954, LOC123161972, LOC123162381, LOC123162393, LOC123162421, LOC123162505, LOC123162620, LOC123163774, LOC123164423, LOC123164696, LOC123164793, LOC123164904,
LOC123165033, LOC123165155, LOC123166293, LOC123166359, LOC123167244, LOC123167351, LOC123167771, LOC123168133, LOC123168555, LOC123168874, LOC123169061, LOC123169073, LOC123169082, LOC123169085, LOC123169469, LOC123170139, LOC123170286, LOC123170330, LOC123170419, LOC123170861, LOC123172312, LOC123177995, LOC123179735, LOC123180355, LOC123181958,
LOC123183019, LOC123183165, LOC123183664, LOC123184746, LOC123184748, LOC123184980, LOC123185174, LOC123185175, LOC123186570, LOC123186586, LOC123187230, LOC123187559, LOC123187652, LOC123188176, LOC123188977, LOC123189348, LOC123189349, LOC123191112, LOC123191461, LOC123191520, LOC606307, LOC606308, LOC778397, LOC778398, TraesCS1A03G0996600,
TraesCS2A03G0336800, TraesCS2A03G0466000, TraesCS2D03G0237300, TraesCS2D03G0473600, TraesCS2D03G1334800, TraesCS3A03G0094300, TraesCS3A03G0264200, TraesCS3A03G0264400, TraesCS3A03G0265600, TraesCS3A03G0274400, TraesCS3A03G0960900, TraesCS3A03G1098300, TraesCS3B03G0260100, TraesCS3B03G0332500, TraesCS3B03G0343300, TraesCS3B03G0347400, TraesCS3B03G0348000, TraesCS3B03G1077600, TraesCS3B03G1223900, TraesCS3B03G1277800, TraesCS3B03G1278100, TraesCS3D03G0197200, TraesCS3D03G0661900, TraesCS3D03G0968300, TraesCS4A03G0584900,
TraesCS4A03G1127900, TraesCS4B03G0868700, TraesCS4B03G0868800, TraesCS4D03G0135300, TraesCS5A03G0063400, TraesCS5A03G0147700, TraesCS5A03G0351000, TraesCS5A03G1266600, TraesCS5B03G0162100, TraesCS5B03G1216400, TraesCS5B03G1269700, TraesCS5D03G0085000, TraesCS5D03G0335700, TraesCS5D03G1162700, TraesCS6A03G0753600, TraesCS6B03G0462800, TraesCS6B03G0872500, TraesCS6B03G0895800, TraesCS6B03G1046900, TraesCS6B03G1150500, TraesCS6B03G1153600, TraesCS6D03G0174100, TraesCS6D03G0818900, TraesCS7A03G0042900, TraesCS7A03G0082400,
TraesCS7A03G0082500, TraesCS7A03G0203700, TraesCS7A03G0211900, TraesCS7A03G0432100, TraesCS7A03G0476200, TraesCS7A03G0510600, TraesCS7A03G0510800, TraesCS7A03G0521500, TraesCS7A03G1150900, TraesCS7A03G1172600, TraesCS7A03G1185600, TraesCS7A03G1219100, TraesCS7A03G1219300, TraesCS7A03G1283700, TraesCS7A03G1300700, TraesCS7B03G0240700, TraesCS7B03G0332900, TraesCS7B03G0334500, TraesCS7B03G0334900, TraesCS7B03G0992800, TraesCS7B03G1015500, TraesCS7B03G1042100, TraesCS7B03G1056300, TraesCS7B03G1056900, TraesCS7B03G1200800,
TraesCS7D03G0191600, TraesCS7D03G0499200, TraesCS7D03G0499400, TraesCS7D03G0499600, TraesCS7D03G0499800, TraesCS7D03G0925800, TraesCS7D03G1097800, TraesCS7D03G1126600, TraesCS7D03G1159900, TraesCSU03G0208100
